Translation factors in Thioflavicoccus mobilis 8321

Genome GCF_000327045.1 (Gammaproteobacteria); 11 of 21 orthologous groups present.

- TufA, Translation elongation factor EF-Tu, a GTPase (COG0050): THIMO_RS13640 (WP_015281698.1, 396 aa)
- Pth, Peptidyl-tRNA hydrolase (COG0193; EC 3.1.1.29): THIMO_RS14905 (WP_015281947.1, 195 aa)
  an N-acyl-L-alpha-aminoacyl-tRNA + H2O = an N-acyl-L-amino acid + a tRNA + H(+)
- PrfA, Protein chain release factor RF1 (COG0216): THIMO_RS14870 (WP_015281941.1, 359 aa)
- Efp, Translation elongation factor P (EF-P)/translation initiation factor 5A (eIF-5A) (COG0231): THIMO_RS10645 (WP_015281106.1, 190 aa)
- Tsf, Translation elongation factor EF-Ts (COG0264): THIMO_RS03450 (WP_015279706.1, 295 aa)
- InfC, Translation initiation factor IF-3 (COG0290): THIMO_RS13470 (WP_041604545.1, 177 aa)
- InfA, Translation initiation factor IF-1 (COG0361): THIMO_RS10010 (WP_015280983.1, 72 aa)
- FusA, Translation elongation factor EF-G, a GTPase (COG0480): THIMO_RS08040 (WP_015280604.1, 683 aa), THIMO_RS13310 (WP_015281635.1, 681 aa), THIMO_RS13645 (WP_015281699.1, 698 aa)
- InfB, Translation initiation factor IF-2, a GTPase (COG0532): THIMO_RS03365 (WP_015279689.1, 924 aa)
- PrfB, Protein chain release factor PrfB (COG1186): THIMO_RS09360 (WP_015280862.1, 365 aa), THIMO_RS11220 (WP_015281220.1, 139 aa)
- PrfC, Peptide chain release factor RF-3 (COG4108): THIMO_RS12335 (WP_041603747.1, 526 aa)
Not found in this genome: SUI1 (COG0023), SUI2 (COG1093), GCD2 (COG1184), eRF1 (COG1503), GCD7 (COG1601), TIF6 (COG1976), EFB1 (COG2092), SelB (COG3276), TEF1 (COG5256), GCD11 (COG5257)
